A KEGG organism pathway
Organism: Bacillus freudenreichii (Prokaryotes > Bacteria > Bacilli > Bacillus)
Genes are placed on KEGG's reference pathway by orthology. The organism may not use every step.

Genes
* yqgN (NCTC4823_01850): 5-formyltetrahydrofolate cyclo-ligase [K01934; EC 6.3.3.2]
* dfrA (NCTC4823_02096): dihydrofolate reductase [K00287; EC 1.5.1.3]
* glyA_1 (NCTC4823_00448): serine hydroxymethyltransferase [K00600; EC 2.1.2.1]
* glyA_2 (NCTC4823_01225): glycine hydroxymethyltransferase [K00600; EC 2.1.2.1]
* thyA (NCTC4823_02095): thymidylate synthase [K00560; EC 2.1.1.45]

The pathway described above: Folate transport and metabolism - Bacillus freudenreichii
KEGG pathway bfd04981
Class: Organismal Systems > Digestive system
